Purine nucleotide biosynthesis in Photorhabdus namnaonensis

Class: Purine metabolism. Proteins placed by automatic annotation (unreviewed entries).

Other members. Genes: purR (Phpb_03585, A0A1B8YEN4)
